XMP biosynthesis via de novo pathway in Pseudothioclava arenosa

Class: Purine metabolism. Proteins placed by automatic annotation (unreviewed entries).

Sub-pathway: XMP from IMP
Step 1 of 1: IMP dehydrogenase (EC 1.1.1.205). Genes: guaB (CLN94_07590, A0A2A4CRR4)
  IMP + NAD(+) + H2O = XMP + NADH + H(+) [RHEA:11708]
